Arginine and proline metabolism in Thermococcus barophilus MP
Subsystem of KBase model GCF_000151105.2, a genome-scale metabolic model of Thermococcus barophilus MP. It holds 11 reactions and 11 genes.
The model file names no subsystems; reactions are grouped by the subsystem or pathway that their identifiers have in BiGG, VMH, KEGG or MetaCyc, so a group may be only a fragment of its pathway.

1. L-glutamate 5-semialdehyde dehydratase (spontaneous)
   L-Glutamate5-semialdehyde -> H2O + H+ + 1-Pyrroline-5-carboxylate  (cytosol)

2. L-Proline:NADP+ 5-oxidoreductase, EC 1.5.1.2
   NADP + L-Proline <-> NADPH + 2 H+ + 1-Pyrroline-5-carboxylate  (cytosol)
   Genes: proC

3. L-Proline:NAD+ 5-oxidoreductase, EC 1.5.1.2
   NAD + L-Proline <-> NADH + 2 H+ + 1-Pyrroline-5-carboxylate  (cytosol)
   Genes: proC

4. 4-Guanidinobutanamide amidohydrolase, EC 3.5.1.4
   H2O + 4-Guanidinobutanamide -> NH3 + 4-Guanidinobutanoate  (cytosol)
   Genes: TERMP_RS08575 and TERMP_RS06245

5. L-Arginine amidinohydrolase, EC 3.5.3.1
   H2O + L-Arginine -> Ornithine + Urea  (cytosol)
   Genes: TERMP_RS03800

6. N2-Acetyl-L-ornithine amidohydrolase, EC 3.5.1.14, 3.5.1.16
   H2O + N-Acetylornithine <-> Acetate + Ornithine  (cytosol)
   Genes: TERMP_RS03165 and TERMP_RS07790 and TERMP_RS08225

7. Carbamoyl-phosphate:L-ornithine carbamoyltransferase, EC 2.1.3.3
   Ornithine + Carbamoylphosphate -> Phosphate + H+ + Citrulline  (cytosol)
   Genes: argF

8. L-ornithine carboxy-lyase (putrescine-forming), EC 4.1.1.17
   Ornithine + H+ -> CO2 + Putrescine  (cytosol)

9. Agmatine amidinohydrolase, EC 3.5.3.11
   H2O + Agmatine -> Urea + Putrescine  (cytosol)
   Genes: speB

10. Urea-1-carboxylate amidohydrolase, EC 3.5.1.54
   H2O + 3 H+ + Allophanate -> 2 CO2 + 2 NH3  (cytosol)
   Genes: TERMP_RS05200 and pxpB

11. L-Ornithine:2-oxo-acid aminotransferase, EC 2.6.1.13
   L-Glutamate + L-Glutamate5-semialdehyde -> 2-Oxoglutarate + Ornithine  (cytosol)

Genes: TERMP_RS08575, TERMP_RS06245, TERMP_RS03800, proC, TERMP_RS03165, TERMP_RS07790, TERMP_RS08225, speB, TERMP_RS05200, pxpB, argF